Plant polysaccharide degradation in Clostridium aerotolerans DSM 5434
Subsystem of AGORA2 Clostridium aerotolerans DSM 5434, a genome-scale metabolic model of Clostridium aerotolerans DSM 5434, version 2.01. It holds 6 reactions and 7 genes.

- Arabinotriose + 2 H2O → 3 L-arabinose in the extracellular space. arabinotriose arabinosidase (EC 3.2.1.55), encoded by T546_RS0118345.
- H2O + Melibiose → D-Galactose + D-glucose in the cytosol. a-galactosidase (melibiose) (EC 3.2.1.22), encoded by T546_RS0120165 or T546_RS0114015 or T546_RS0121085 or T546_RS0103280 or T546_RS0120140.
- H2O + Stachyose ⇌ D-Galactose + Raffinose in the cytosol. a-galactosidase (stachyose) (EC 3.2.1.22), encoded by T546_RS0120165 or T546_RS0120140 or T546_RS0103280 or T546_RS0121085 or T546_RS0114015.
- H2O + Raffinose → D-Galactose + Sucrose in the cytosol. Raffinose galactohydrolase (EC 3.2.1.22), encoded by T546_RS0114015 or T546_RS0121085 or T546_RS0103280 or T546_RS0120140 or T546_RS0120165.
- H2O + Sucrose → D-Fructose + D-glucose in the cytosol. sucrose hydrolyzing enzyme (EC 3.2.1.26), encoded by T546_RS0121870.
- 527 H2O + Oat spelt xylan → 528 aldehydo-D-xylose in the extracellular space. Xylan degradation, assumed extracellular (EC 3.2.1.8), no gene assigned.